MapMan bin: Protein biosynthesis > translation initiation > eIF2A-eIF5B initiator tRNA carrier complex > component eIF2A
Species: Olea europaea
Database: MapMan bin assignment (PLAZA 5.0)
Identifier: 17.4.3.1
Parent bin: Protein biosynthesis > translation initiation > eIF2A-eIF5B initiator tRNA carrier complex

Genes assigned to this bin (1):
- Oeu020813.1
